Glyoxylate cycle in Sandaracinus amylolyticus

Class: Carbohydrate metabolism. Proteins placed by automatic annotation (unreviewed entries).

Sub-pathway: (S)-malate from isocitrate
Step 2 of 2: malate synthase (EC 2.3.3.9). Genes: DB32_008663 (A0A0F6SI37)
  glyoxylate + acetyl-CoA + H2O = (S)-malate + CoA + H(+) [RHEA:18181]
